Organism: Lactobacillus helveticus CIRM-BIA 953. Proteins placed by automatic annotation (unreviewed entries).

Sub-pathway: D-ribose 5-phosphate from beta-D-ribopyranose
Step 2 of 2: ribokinase (EC 2.7.1.15). Genes: rbsK (LHCIRMBIA953_00849, U4QGF3)
  D-ribose + ATP = D-ribose 5-phosphate + ADP + H(+) [RHEA:13697]

Pathway: D-ribose degradation (carbohydrate metabolism) in Lactobacillus helveticus CIRM-BIA 953.
